Aminoacyl-tRNA biosynthesis - Carya illinoinensis (pecan)
KEGG pathway cill00970
Organism: Carya illinoinensis (pecan) (Eukaryotes > Plants > Eudicots > Walnut family)
The steps and any description are KEGG's general ones. This genome's genes are matched to them by orthology.
Class: Genetic Information Processing > Translation

[Reactions]
  L-Asparaginyl-tRNA(Asn) => L-Aspartyl-tRNA(Asn). L-Asparaginyl-tRNA(Asn) + L-Glutamate + Orthophosphate + ADP <=> L-Aspartyl-tRNA(Asn) + L-Glutamine + ATP + H2O (R04212, EC 6.3.5.6). Catalysed by aspartyl-tRNA(Asn)/glutamyl-tRNA(Gln) amidotransferase subunit A: 122304186; aspartyl-tRNA(Asn)/glutamyl-tRNA(Gln) amidotransferase subunit B: 122276299; aspartyl-tRNA(Asn)/glutamyl-tRNA(Gln) amidotransferase subunit C: 122318808.
  Glutaminyl-tRNA => L-Glutamyl-tRNA(Gln). Glutaminyl-tRNA + L-Glutamate + Orthophosphate + ADP <=> L-Glutamyl-tRNA(Gln) + L-Glutamine + ATP + H2O (R03905, EC 6.3.5.7). Catalysed by aspartyl-tRNA(Asn)/glutamyl-tRNA(Gln) amidotransferase subunit A: 122304186; aspartyl-tRNA(Asn)/glutamyl-tRNA(Gln) amidotransferase subunit B: 122276299; aspartyl-tRNA(Asn)/glutamyl-tRNA(Gln) amidotransferase subunit C: 122318808.
  L-Glutamate => L-Glutamyl-tRNA(Glu). tRNA(Glu) + L-Glutamate + ATP <=> L-Glutamyl-tRNA(Glu) + Diphosphate + AMP (R05578, EC 6.1.1.17). Catalysed by glutamyl-tRNA synthetase: 122309729, 122318346.
